Pathway: Arginine biosynthesis - Sphingomonas paeninsulae
KEGG pathway spha00220
Organism: Sphingomonas paeninsulae (Prokaryotes > Bacteria > Alphaproteobacteria > Sphingomonas)
The steps and any description are KEGG's general ones. This genome's genes are matched to them by orthology.
Class: Metabolism > Amino acid metabolism

Ornithine biosynthesis, glutamate => ornithine (module M00028, complete in this genome)
1. L-Glutamate => N-Acetyl-L-glutamate. Acetyl-CoA + L-Glutamate <=> CoA + N-Acetyl-L-glutamate (R00259, EC 2.3.1.1). Catalysed by glutamate N-acetyltransferase / amino-acid N-acetyltransferase: argJ (D3Y57_05660).
2. N-Acetyl-L-glutamate => N-Acetyl-L-glutamate 5-phosphate. ATP + N-Acetyl-L-glutamate <=> ADP + N-Acetyl-L-glutamate 5-phosphate (R02649, EC 2.7.2.8). Catalysed by acetylglutamate kinase: argB (D3Y57_11110).
3. N-Acetyl-L-glutamate 5-phosphate => N-Acetyl-L-glutamate 5-semialdehyde. N-Acetyl-L-glutamate 5-semialdehyde + Orthophosphate + NADP+ <=> N-Acetyl-L-glutamate 5-phosphate + NADPH + H+ (R03443, EC 1.2.1.38). Catalysed by N-acetyl-gamma-glutamyl-phosphate reductase: argC (D3Y57_18845).
4. N-Acetyl-L-glutamate 5-semialdehyde => N-Acetylornithine. N-Acetylornithine + 2-Oxoglutarate <=> N-Acetyl-L-glutamate 5-semialdehyde + L-Glutamate (R02283, EC 2.6.1.11). Catalysed by acetylornithine/N-succinyldiaminopimelate aminotransferase: D3Y57_16340.
5. N-Acetylornithine <=> L-Ornithine. N-Acetylornithine + L-Glutamate <=> L-Ornithine + N-Acetyl-L-glutamate (R02282, EC 2.3.1.35). Catalysed by glutamate N-acetyltransferase / amino-acid N-acetyltransferase: argJ.

Arginine biosynthesis, ornithine => arginine (module M00844, complete in this genome)
1. Carbamoyl phosphate + L-Ornithine => L-Citrulline. Carbamoyl phosphate + L-Ornithine <=> Orthophosphate + L-Citrulline (R01398, EC 2.1.3.3). Catalysed by ornithine carbamoyltransferase: argF (D3Y57_16345).
2. L-Citrulline + L-Aspartate => N-(L-Arginino)succinate. ATP + L-Citrulline + L-Aspartate <=> AMP + Diphosphate + N-(L-Arginino)succinate (R01954, EC 6.3.4.5). Catalysed by argininosuccinate synthase: D3Y57_11155.
3. N-(L-Arginino)succinate => L-Arginine + Fumarate. N-(L-Arginino)succinate <=> Fumarate + L-Arginine (R01086, EC 4.3.2.1). Catalysed by argininosuccinate lyase: argH (D3Y57_10585).

Ornithine-ammonia cycle (module M00978, partly present)
1. Ammonia => L-Glutamine. ATP + L-Glutamate + Ammonia <=> ADP + Orthophosphate + L-Glutamine (R00253, EC 6.3.1.2). Catalysed by glutamine synthetase: glnA (D3Y57_08675).
2. L-Glutamine => Carbamoyl phosphate. 2 ATP + L-Glutamine + HCO3- + H2O <=> 2 ADP + Orthophosphate + L-Glutamate + Carbamoyl phosphate (R00575, EC 6.3.5.5). Catalysed by carbamoyl-phosphate synthase large subunit: D3Y57_05825; carbamoyl-phosphate synthase small subunit: D3Y57_05820.
3. Carbamoyl phosphate => L-Citrulline. Reaction R01398 (argF), as in step 1 of module M00844.
4. L-Citrulline => N-(L-Arginino)succinate. Reaction R01954 (D3Y57_11155), as in step 2 of module M00844.
5. N-(L-Arginino)succinate => L-Arginine. Reaction R01086 (argH), as in step 3 of module M00844.
6. L-Arginine => CO2 + Ammonia. Reaction R13308. No gene is listed for this step.

Further reactions
  L-Glutamate <=> Ammonia. L-Glutamate + NAD+ + H2O <=> 2-Oxoglutarate + Ammonia + NADH + H+ (R00243, EC 1.4.1.2). Catalysed by glutamate dehydrogenase: D3Y57_13680.
  L-Glutamate <=> Ammonia. L-Glutamate + NADP+ + H2O <=> 2-Oxoglutarate + Ammonia + NADPH + H+ (R00248, EC 1.4.1.4). Catalysed by glutamate dehydrogenase (NADP+): D3Y57_08955.
  L-Glutamine => Ammonia. L-Glutamine + H2O <=> L-Glutamate + Ammonia (R00256, EC 3.5.1.2, 6.3.5.5). Catalysed by glutaminase: D3Y57_08830; carbamoyl-phosphate synthase large subunit: D3Y57_05825; carbamoyl-phosphate synthase small subunit: D3Y57_05820; phosphoribosylformylglycinamidine synthase subunit PurQ / glutaminase: purQ (D3Y57_15875).

Modules complete in this genome
  Ornithine biosynthesis, glutamate => ornithine (M00028)
  Arginine biosynthesis, ornithine => arginine (M00844)
